A KEGG organism pathway
Organism: Bordetella sp. H567 (Prokaryotes > Bacteria > Betaproteobacteria > Bordetella)
Genes are placed on KEGG's reference pathway by orthology. The organism may not use every step.

Reaction sequence 1 (genes listed for only part of it)
1) L-Leucine <=> 4-Methyl-2-oxopentanoate. L-Leucine + 2-Oxoglutarate <=> 4-Methyl-2-oxopentanoate + L-Glutamate (R01090, EC 2.6.1.42). Catalysed by branched-chain amino acid aminotransferase: AKI39_04910.
2) 4-Methyl-2-oxopentanoate + Enzyme N6-(lipoyl)lysine => [Dihydrolipoyllysine-residue (2-methylpropanoyl)transferase] S-(3-methylbutanoyl)dihydrolipoyllysine. 4-Methyl-2-oxopentanoate + Thiamin diphosphate <=> 3-Methyl-1-hydroxybutyl-ThPP + CO2 (R07601, EC 1.2.4.4). Catalysed by 2-oxoisovalerate dehydrogenase E1 component: AKI39_14900. Then: 3-Methyl-1-hydroxybutyl-ThPP + Enzyme N6-(lipoyl)lysine <=> [Dihydrolipoyllysine-residue (2-methylpropanoyl)transferase] S-(3-methylbutanoyl)dihydrolipoyllysine + Thiamin diphosphate (R07602, EC 1.2.4.4). Catalysed by 2-oxoisovalerate dehydrogenase E1 component: AKI39_14900.
3) [Dihydrolipoyllysine-residue (2-methylpropanoyl)transferase] S-(3-methylbutanoyl)dihydrolipoyllysine => 3-Methylbutanoyl-CoA + Enzyme N6-(dihydrolipoyl)lysine. Reaction R04097. No gene is listed for this step.
4) Enzyme N6-(dihydrolipoyl)lysine => Enzyme N6-(lipoyl)lysine. Enzyme N6-(dihydrolipoyl)lysine + NAD+ <=> Enzyme N6-(lipoyl)lysine + NADH + H+ (R07618, EC 1.8.1.4). Catalysed by dihydrolipoyl dehydrogenase: AKI39_10320, AKI39_10380, AKI39_17470.
5) From the product of step 3: 3-Methylbutanoyl-CoA => 3-Methylcrotonyl-CoA. 3-Methylbutanoyl-CoA + FAD <=> 3-Methylcrotonyl-CoA + FADH2 (R04095, EC 1.3.8.4, 1.3.8.7). Catalysed by acyl-CoA dehydrogenase: AKI39_00030, AKI39_22500; isovaleryl-CoA dehydrogenase: AKI39_00845.
6) 3-Methylcrotonyl-CoA => 3-Methylglutaconyl-CoA. ATP + 3-Methylcrotonyl-CoA + HCO3- <=> ADP + Orthophosphate + 3-Methylglutaconyl-CoA (R04138, EC 6.4.1.4). Catalysed by 3-methylcrotonyl-CoA carboxylase alpha subunit: AKI39_00860, AKI39_04395; 3-methylcrotonyl-CoA carboxylase beta subunit: AKI39_00855.
7) 3-Methylglutaconyl-CoA <=> (S)-3-Hydroxy-3-methylglutaryl-CoA. (S)-3-Hydroxy-3-methylglutaryl-CoA <=> 3-Methylglutaconyl-CoA + H2O (R02085, EC 4.2.1.18). Catalysed by methylglutaconyl-CoA hydratase: AKI39_09900.
8) (S)-3-Hydroxy-3-methylglutaryl-CoA => Acetoacetate. (S)-3-Hydroxy-3-methylglutaryl-CoA <=> Acetyl-CoA + Acetoacetate (R01360, EC 4.1.3.4). Catalysed by hydroxymethylglutaryl-CoA lyase: AKI39_02110, AKI39_05290, AKI39_12835, AKI39_23145, AKI39_23750.

Further reactions
3-Methyl-2-oxobutanoic acid + Thiamin diphosphate => 2-Methyl-1-hydroxypropyl-ThPP. 3-Methyl-2-oxobutanoic acid + Thiamin diphosphate <=> 2-Methyl-1-hydroxypropyl-ThPP + CO2 (R07599, EC 1.2.4.4). Catalysed by 2-oxoisovalerate dehydrogenase E1 component: AKI39_14900.
2-Methyl-1-hydroxypropyl-ThPP + Enzyme N6-(lipoyl)lysine <=> [Dihydrolipoyllysine-residue (2-methylpropanoyl)transferase] S-(2-methylpropanoyl)dihydrolipoyllysine + Thiamin diphosphate (R07600, EC 1.2.4.4). Catalysed by 2-oxoisovalerate dehydrogenase E1 component: AKI39_14900.
(S)-3-Methyl-2-oxopentanoic acid + Thiamin diphosphate => 2-Methyl-1-hydroxybutyl-ThPP. (S)-3-Methyl-2-oxopentanoic acid + Thiamin diphosphate <=> 2-Methyl-1-hydroxybutyl-ThPP + CO2 (R07603, EC 1.2.4.4). Catalysed by 2-oxoisovalerate dehydrogenase E1 component: AKI39_14900.
Enzyme N6-(lipoyl)lysine + 2-Methyl-1-hydroxybutyl-ThPP => [Dihydrolipoyllysine-residue (2-methylpropanoyl)transferase] S-(2-methylbutanoyl)dihydrolipoyllysine + Thiamin diphosphate. 2-Methyl-1-hydroxybutyl-ThPP + Enzyme N6-(lipoyl)lysine <=> [Dihydrolipoyllysine-residue (2-methylpropanoyl)transferase] S-(2-methylbutanoyl)dihydrolipoyllysine + Thiamin diphosphate (R07604, EC 1.2.4.4). Catalysed by 2-oxoisovalerate dehydrogenase E1 component: AKI39_14900.
(S)-2-Methylbutanoyl-CoA => 2-Methylbut-2-enoyl-CoA. (S)-2-Methylbutanoyl-CoA + Acceptor <=> 2-Methylbut-2-enoyl-CoA + Reduced acceptor (R03172, EC 1.3.8.7). Catalysed by acyl-CoA dehydrogenase: AKI39_00030, AKI39_22500.
2-Methylbut-2-enoyl-CoA => (2S,3S)-3-Hydroxy-2-methylbutanoyl-CoA. (2S,3S)-3-Hydroxy-2-methylbutanoyl-CoA <=> 2-Methylbut-2-enoyl-CoA + H2O (R04204, EC 4.2.1.17). Catalysed by enoyl-CoA hydratase: AKI39_22680.
2-Methylacetoacetyl-CoA => Propanoyl-CoA + Acetyl-CoA. Propanoyl-CoA + Acetyl-CoA <=> CoA + 2-Methylacetoacetyl-CoA (R00927, EC 2.3.1.16). Catalysed by acetyl-CoA acyltransferase: AKI39_23705.
Acetyl-CoA <=> Acetoacetyl-CoA. 2 Acetyl-CoA <=> CoA + Acetoacetyl-CoA (R00238, EC 2.3.1.16, 2.3.1.9). Catalysed by acetyl-CoA C-acetyltransferase: AKI39_00850, AKI39_08140; acetyl-CoA acyltransferase: AKI39_23705.
2-Methylpropanoyl-CoA => 2-Methylprop-2-enoyl-CoA. 2-Methylpropanoyl-CoA + Acceptor <=> 2-Methylprop-2-enoyl-CoA + Reduced acceptor (R02661, EC 1.3.8.7). Catalysed by acyl-CoA dehydrogenase: AKI39_00030, AKI39_22500.
2-Methylprop-2-enoyl-CoA => (S)-3-Hydroxyisobutyryl-CoA. 2-Methylprop-2-enoyl-CoA + H2O <=> (S)-3-Hydroxyisobutyryl-CoA (R04224, EC 4.2.1.17). Catalysed by enoyl-CoA hydratase: AKI39_22680.
(S)-3-Hydroxyisobutyrate <=> (S)-Methylmalonate semialdehyde. (S)-3-Hydroxyisobutyrate + NAD+ <=> (S)-Methylmalonate semialdehyde + NADH + H+ (R05066, EC 1.1.1.31). Catalysed by 3-hydroxyisobutyrate dehydrogenase: AKI39_07250, AKI39_10890.
(S)-Methylmalonate semialdehyde => Methylmalonate. (S)-Methylmalonate semialdehyde + NAD+ + H2O <=> Methylmalonate + NADH + H+ (R03869, EC 1.2.1.3). Catalysed by aldehyde dehydrogenase (NAD+): AKI39_00895.
Methylmalonate => (R)-Methylmalonyl-CoA. Methylmalonate + CoA + ATP <=> (R)-Methylmalonyl-CoA + AMP + Diphosphate (R03383, EC 6.2.1.-). Catalysed by malonyl-CoA/methylmalonyl-CoA synthetase: AKI39_08165.
3-Methylcrotonyl-CoA <=> 3-Hydroxyisovaleryl-CoA. 3-Hydroxyisovaleryl-CoA <=> 3-Methylcrotonyl-CoA + H2O (R04137, EC 4.2.1.17). Catalysed by enoyl-CoA hydratase: AKI39_22680.
Acetoacetate <=> Acetoacetyl-CoA. Succinyl-CoA + Acetoacetate <=> Succinate + Acetoacetyl-CoA (R00410, EC 2.8.3.5). Catalysed by 3-oxoacid CoA-transferase subunit A: AKI39_07910; 3-oxoacid CoA-transferase subunit B: AKI39_07915.
L-Valine <=> 3-Methyl-2-oxobutanoic acid. L-Valine + 2-Oxoglutarate <=> 3-Methyl-2-oxobutanoic acid + L-Glutamate (R01214, EC 2.6.1.42). Catalysed by branched-chain amino acid aminotransferase: AKI39_04910.
2-Methyl-3-oxopropanoate => Propanoyl-CoA. 2-Methyl-3-oxopropanoate + CoA + NAD+ <=> Propanoyl-CoA + CO2 + NADH + H+ (R00922, EC 1.2.1.27). Catalysed by malonate-semialdehyde dehydrogenase (acetylating) / methylmalonate-semialdehyde dehydrogenase: AKI39_02275, AKI39_07800.
L-Isoleucine <=> (S)-3-Methyl-2-oxopentanoic acid. L-Isoleucine + 2-Oxoglutarate <=> (S)-3-Methyl-2-oxopentanoic acid + L-Glutamate (R02199, EC 2.6.1.42). Catalysed by branched-chain amino acid aminotransferase: AKI39_04910.
L-3-Aminoisobutanoate <=> (S)-Methylmalonate semialdehyde. L-Alanine + (S)-Methylmalonate semialdehyde <=> Pyruvate + L-3-Aminoisobutanoate (R04187, EC 2.6.1.18). Catalysed by beta-alanine--pyruvate transaminase: AKI39_02280.

This pathway is Valine, leucine and isoleucine degradation - Bordetella sp. H567.
KEGG pathway boh00280
Class: Metabolism > Amino acid metabolism
